Chorismate biosynthesis in Novosphingobium silvae

Class: Metabolic intermediate biosynthesis. Proteins placed by automatic annotation (unreviewed entries).

Sub-pathway: chorismate from D-erythrose 4-phosphate and phosphoenolpyruvate
Step 2 of 7: 3-dehydroquinate synthase (EC 4.2.3.4). Genes: aroB (GR702_10340, A0A7X4GGZ9)
  7-phospho-2-dehydro-3-deoxy-D-arabino-heptonate = 3-dehydroquinate + phosphate [RHEA:21968]
Step 3 of 7: 3-dehydroquinate dehydratase (EC 4.2.1.10). Genes: aroQ (GR702_04915, A0A7X4GEG6)
  3-dehydroquinate = 3-dehydroshikimate + H2O [RHEA:21096]
Step 4 of 7: shikimate dehydrogenase (NADP(+)) (EC 1.1.1.25). Genes: aroE (GR702_02405, A0A7X4GDJ0)
  shikimate + NADP(+) = 3-dehydroshikimate + NADPH + H(+) [RHEA:17737]
Step 5 of 7: shikimate kinase (EC 2.7.1.71). Genes: aroK (GR702_10335, A0A7X4GH53)
  shikimate + ATP = 3-phosphoshikimate + ADP + H(+) [RHEA:13121]
Step 6 of 7: 3-phosphoshikimate 1-carboxyvinyltransferase (EC 2.5.1.19). Genes: aroA (GR702_11005, A0A7X4GIP9)
  3-phosphoshikimate + phosphoenolpyruvate = 5-O-(1-carboxyvinyl)-3-phosphoshikimate + phosphate [RHEA:21256]
Step 7 of 7: chorismate synthase (EC 4.2.3.5). Genes: aroC (GR702_07420, A0A7X4GFC0)
  5-O-(1-carboxyvinyl)-3-phosphoshikimate = chorismate + phosphate [RHEA:21020]
